Organism: Sequoiadendron giganteum
Source: MapMan bin assignment (PLAZA 5.0)

Genes assigned to this bin (3):
- SEGI_01657
- SEGI_05421
- SEGI_11551

MapMan bin: Protein biosynthesis > ribosome biogenesis > small ribosomal subunit (SSU) > SSU proteome > component RPS15a
Identifier: 17.1.3.1.17
Parent bin: Protein biosynthesis > ribosome biogenesis > small ribosomal subunit (SSU) > SSU proteome
